# External stimuli response > symbiont > solute transport

Organism: Cucumis sativus L.
Source: MapMan bin assignment (PLAZA 5.0)

External stimuli response > symbiont > solute transport > lipid transporter (STR) (2):
- CsaV3_1G007250
- CsaV3_6G044780

Identifier: 26.10.4
Parent bin: External stimuli response > symbiont
Child terms with annotated genes: External stimuli response > symbiont > solute transport > lipid transporter (STR) (2)
